2292441.3 (emmamglass/ProbioticsAndWomensHealth): Nicotinate and nicotinamide metabolism
Organism: Paratractidigestivibacter faecalis
14 reactions and 17 genes.
The model file names no subsystems; reactions are grouped by the subsystem or pathway that their identifiers have in BiGG, VMH, KEGG or MetaCyc, so a group may be only a fragment of its pathway.
Identifiers like roo:G5S37_30000 are KEGG genes, often of other species, which seem to stand in for this genome's matching genes.

1. NAD diphosphatase (rxn38181_c), EC 3.6.1.22, 3.6.1.9
   H2O + NAD → Nicotinamide ribonucleotide + AMP + 2 H+  (cytosol)
   Genes: roo:G5S37_30000 or ock:EXM22_03950 or ols:Olsu_1548

2. Nicotinamide-D-ribonucleotide amidohydrolase (rxn01669_c), EC 3.5.1.42
   H2O + Nicotinamide ribonucleotide ⇌ NH3 + Nicotinate ribonucleotide  (cytosol)
   Genes: olo:ADJ70_13235

3. Deamino-NAD+ nucleotidohydrolase (rxn02154_c), EC 3.6.1.22, 3.6.1.9
   Deamido-NAD + H2O ⇌ Nicotinate ribonucleotide + AMP + 2 H+  (cytosol)
   Genes: roo:G5S37_30000 or ock:EXM22_03950 or ols:Olsu_1548

4. Nicotinate Phosphoribosyltransferase (rxn31946_c), EC 2.4.2.11
   PPi + Nicotinate ribonucleotide ⇌ Niacin + PRPP  (cytosol)
   Genes: aaxa:NCTC10138_01451 or apv:Apar_0528

5. Nicotinate D-ribonucleoside:orthophosphate ribosyltransferase (rxn01647_c), EC 2.4.2.1
   Nicotinate D-ribonucleoside + Phosphate ⇌ H+ + Niacin + Ribose 1-phosphate  (cytosol)
   Genes: ols:Olsu_1422

6. N-Ribosylnicotinamide:orthophosphate ribosyltransferase (rxn01646_c), EC 2.4.2.1
   Phosphate + N-Ribosylnicotinamide ⇌ Nicotinamide + H+ + Ribose 1-phosphate  (cytosol)
   Genes: ols:Olsu_1422

7. Nicotinate D-ribonucleotide phosphohydrolase (rxn02400_c), EC 3.1.3.5
   H2O + Nicotinate ribonucleotide → Nicotinate D-ribonucleoside + Phosphate  (cytosol)
   Genes: bih:BIP78_1623 or tco:Theco_3574

8. Atp:Nicotinamide-Nucleotide Adenylyltransferase, Nucleus (rxn35310_c), EC 2.7.7.1, 2.7.7.18
   ATP + Nicotinate ribonucleotide → PPi + Deamido-NAD  (cytosol)
   Genes: ols:Olsu_0869 or mul:MUL_3692 or pxv:FXF36_12410

9. Nad(+) Synthase (Glutamine-Hydrolysing) (rxn33083_c), EC 6.3.5.1
   H2O + ATP + L-Glutamine + Deamido-NAD → NAD + PPi + AMP + L-Glutamate + 2 H+  (cytosol)
   Genes: olo:ADJ70_04425 or ols:Olsu_0702

10. Nicotinamide ribonucleotide phosphohydrolase (rxn30860_c), EC 3.1.3.5
   H2O + Nicotinamide ribonucleotide ⇌ N-Ribosylnicotinamide + Phosphate  (cytosol)
   Genes: bih:BIP78_1623 or tco:Theco_3574

11. Atp:Nicotinamide-Nucleotide Adenylyltransferase, Nucleus (rxn35311_c), EC 2.7.7.1, 2.7.7.18
   ATP + Nicotinamide ribonucleotide ⇌ NAD + PPi  (cytosol)
   Genes: ols:Olsu_0869 or mul:MUL_3692 or pxv:FXF36_12410

12. Rxnbwi-19.X (rxn38696_c), EC 2.7.1.23
   ATP + NAD ⇌ NADP + ADP + H+  (cytosol)
   Genes: apv:Apar_0473

13. L-Aspartate Oxidase (rxn20003_c), EC 1.4.3.16
   O2 + L-Aspartate → H2O2 + Iminoaspartate  (cytosol)
   Genes: rix:RO1_13880

14. Quinolinate Synthase (rxn20661_c), EC 2.5.1.72
   Iminoaspartate + Glycerone-phosphate → Quinolinate + 2 H2O + Phosphate + H+  (cytosol)
   Genes: pcat:Pcatena_03080